Lysine metabolism in Guyana massiliensis LF 3
Subsystem of AGORA2 Guyana massiliensis LF 3, a genome-scale metabolic model of Guyana massiliensis LF 3, version 2.01. It holds 4 reactions and 3 genes.
Reactions are grouped by the subsystem they have in other AGORA2 strains.

- H2O + N6-Acetyl-LL-2,6-diaminoheptanedioate ⇌ LL-2,6-Diaminoheptanedioate + Acetate in the cytoplasm. N-acetyl-L,L-diaminopimelate deacetylase (EC 3.5.1.47), encoded by Guyana_massiliensis_LF_3.RAST.CDS.598.
- LL-2,6-Diaminoheptanedioate ⇌ meso-2,6-Diaminoheptanedioate in the cytoplasm. diaminopimelate epimerase (EC 5.1.1.7), encoded by Guyana_massiliensis_LF_3.RAST.CDS.600.
- meso-2,6-Diaminoheptanedioate + H+ → CO2 + L-lysine in the cytoplasm. diaminopimelate decarboxylase (EC 4.1.1.20), encoded by Guyana_massiliensis_LF_3.RAST.CDS.2694.
- L-2-Amino-6-oxopimelate → H2O + H+ + 2,3,4,5-Tetrahydrodipicolinate in the cytoplasm. L-2-Amino-6-oxopimelate conversion to 2,3,4,5-Tetrahydrodipicolinate (spontaneous), no gene assigned.

Genes: Guyana_massiliensis_LF_3.RAST.CDS.598, Guyana_massiliensis_LF_3.RAST.CDS.2694, Guyana_massiliensis_LF_3.RAST.CDS.600